EMBL GEMs Natribacillus halophilus DSM 21771: Transport
Organism: Natribacillus halophilus DSM 21771
70 reactions and 71 genes.
The model file names no subsystems; reactions are grouped by the subsystem or pathway that their identifiers have in BiGG, VMH, KEGG or MetaCyc, so a group may be only a fragment of its pathway.

1. 2 Phosphoglycolate transport inout via proton symport
   H+ [extracellular space] + 2-Phosphoglycolate [extracellular space] ⇌ 2-Phosphoglycolate [cytosol] + H+ [cytosol]

2. 3  AMP transport inout via proton symport
   3'-AMP [extracellular space] + H+ [extracellular space] ⇌ H+ [cytosol] + 3'-AMP [cytosol]

3. 3  CMP transport in via proton symport
   3'-cmp [extracellular space] + H+ [extracellular space] ⇌ H+ [cytosol] + 3'-cmp [cytosol]

4. Guanosine 3  phsophate transport inout via proton symport
   3'-GMP [extracellular space] + H+ [extracellular space] ⇌ H+ [cytosol] + 3'-GMP [cytosol]

5. 3  UMP transport in via proton symport
   3'-UMP [extracellular space] + H+ [extracellular space] ⇌ H+ [cytosol] + 3'-UMP [cytosol]

6. 4-hydroxy-L-threonine transport
   4-Hydroxy-L-threonine [extracellular space] ⇌ 4-Hydroxy-L-threonine [periplasm]

7. 6 Phospho D gluconate transport inout via proton symport
   H+ [extracellular space] + 6-Phospho-D-gluconate [extracellular space] ⇌ 6-Phospho-D-gluconate [cytosol] + H+ [cytosol]

8. L arabinitol transport via passive diffusion
   L Arabinitol [extracellular space] ⇌ L Arabinitol [cytosol]

9. N-Acetyl-D-glucosamine transport via PEP:Pyr PTS
   Phosphoenolpyruvate [cytosol] + N-Acetyl-D-glucosamine [extracellular space] → N-Acetyl-D-glucosamine 6-phosphate [cytosol] + Pyruvate [cytosol]
   Genes: WP_090396268.1

10. Agmatine/putrescine antiporter (periplasm)
   Putrescine [cytosol] + Agmatine [periplasm] ⇌ Agmatine [cytosol] + Putrescine [periplasm]

11. L aspartate reversible transport via proton symport
   L-Aspartate [extracellular space] + H+ [extracellular space] ⇌ L-Aspartate [cytosol] + H+ [cytosol]
   Genes: WP_090398774.1

12. R R  butanediol transport
   R R 2 3 Butanediol [cytosol] ⇌ R R 2 3 Butanediol [extracellular space]

13. Calcium efflux  via ABC system, EC 3.6.3, 3.6.3.8
   ATP [cytosol] + Calcium [cytosol] + H2O [cytosol] → ADP [cytosol] + H+ [cytosol] + Phosphate [cytosol] + Calcium [extracellular space]
   Genes: WP_090397352.1

14. Cadminum transport out via antiport
   Cadmium [cytosol] + H+ [extracellular space] + Potassium [extracellular space] → H+ [cytosol] + Potassium [cytosol] + Cadmium [extracellular space]
   Genes: WP_090398998.1

15. Oligo-cellulose (6) transport via ABC system
   ATP [cytosol] + H2O [cytosol] + Cellulose (n=6 repeating units) [extracellular space] → ADP [cytosol] + H+ [cytosol] + Phosphate [cytosol] + Cellulose (n=6 repeating units) [cytosol]

16. Choline transport via ABC system
   ATP [cytosol] + H2O [cytosol] + Choline [extracellular space] → ADP [cytosol] + Choline [cytosol] + H+ [cytosol] + Phosphate [cytosol]
   Genes: (WP_090395551.1 and WP_090395905.1) or (WP_090400063.1 and WP_090400065.1 and WP_090400067.1 and WP_090400069.1)

17. Choline sulfate transport in via ABC system
   ATP [cytosol] + H2O [cytosol] + Choline sulfate [extracellular space] → ADP [cytosol] + H+ [cytosol] + Phosphate [cytosol] + Choline sulfate [cytosol]
   Genes: WP_090400063.1 and WP_090400065.1 and WP_090400067.1 and WP_090400069.1

18. Citrate transport in via Ni complex
   Citrate [extracellular space] + H+ [extracellular space] + Nickel [extracellular space] → Citrate [cytosol] + H+ [cytosol] + Nickel [cytosol]

19. Cobalt transport via ABC system
   ATP [cytosol] + H2O [cytosol] + Co2+ [extracellular space] → ADP [cytosol] + Co2+ [cytosol] + H+ [cytosol] + Phosphate [cytosol]
   Genes: WP_090399272.1 and WP_090399273.1 and WP_090399274.1

20. L-carnitine transport via ABC system
   ATP [cytosol] + H2O [cytosol] + L-Carnitine [extracellular space] → ADP [cytosol] + L-Carnitine [cytosol] + H+ [cytosol] + Phosphate [cytosol]
   Genes: (WP_090395551.1 and WP_090395905.1) or (WP_090400063.1 and WP_090400065.1 and WP_090400067.1 and WP_090400069.1)

21. Cytosine transport in via proton symport
   Cytosine [extracellular space] + H+ [extracellular space] → Cytosine [cytosol] + H+ [cytosol]
   Genes: WP_090399418.1

22. Copper export via ATPase, EC 3.6.3.4
   ATP [cytosol] + Cu2+ [cytosol] + H2O [cytosol] → ADP [cytosol] + H+ [cytosol] + Phosphate [cytosol] + Cu2+ [extracellular space]
   Genes: WP_090399490.1 or WP_090399492.1

23. Cytidine transport in via proton symport
   Cytidine [extracellular space] + H+ [extracellular space] → Cytidine [cytosol] + H+ [cytosol]
   Genes: WP_090398136.1

24. Diacetyl transport out via proton antiport
   H+ [extracellular space] + Diacetyl [cytosol] → H+ [cytosol] + Diacetyl [extracellular space]

25. D-alanine transport via proton symport
   D-Alanine [extracellular space] + H+ [extracellular space] ⇌ D-Alanine [cytosol] + H+ [cytosol]
   Genes: WP_090398789.1

26. D-serine transport via proton symport
   H+ [extracellular space] + D-Serine [extracellular space] ⇌ H+ [cytosol] + D-Serine [cytosol]
   Genes: WP_090398789.1

27. Ethanolamine transport inout via proton symport
   Ethanolamine [extracellular space] + H+ [extracellular space] → Ethanolamine [cytosol] + H+ [cytosol]
   Genes: WP_090398688.1

28. Iron (II) transport via ABC system
   ATP [cytosol] + H2O [cytosol] + Fe2+ [extracellular space] → ADP [cytosol] + Fe2+ [cytosol] + H+ [cytosol] + Phosphate [cytosol]
   Genes: WP_090396340.1 or WP_090398332.1

29. D-fructose transport via PEP:Pyr PTS
   Phosphoenolpyruvate [cytosol] + D-Fructose [extracellular space] → D-Fructose 1-phosphate [cytosol] + Pyruvate [cytosol]
   Genes: WP_090400000.1 or (WP_090396889.1 and WP_090396892.1 and WP_090400000.1)

30. Galactitol transport via PEP:Pyr PTS
   Phosphoenolpyruvate [cytosol] + Galactitol [extracellular space] → Galactitol 1-phosphate [cytosol] + Pyruvate [cytosol]

31. D-glucosamine transport via PEP:Pyr PTS
   Phosphoenolpyruvate [cytosol] + D-Glucosamine [extracellular space] → D-Glucosamine 6-phosphate [cytosol] + Pyruvate [cytosol]
   Genes: WP_090396889.1 and WP_090396892.1 and WP_090397900.1

32. Gamma butyrobetaine transport in via ABC system
   ATP [cytosol] + H2O [cytosol] + Gamma-butyrobetaine [extracellular space] → ADP [cytosol] + Gamma-butyrobetaine [cytosol] + H+ [cytosol] + Phosphate [cytosol]
   Genes: WP_090400063.1 and WP_090400065.1 and WP_090400067.1 and WP_090400069.1

33. D-gluconate transport via proton symport, reversible
   D-Gluconate [extracellular space] + H+ [extracellular space] ⇌ D-Gluconate [cytosol] + H+ [cytosol]
   Genes: WP_090397528.1

34. D-glucuronate transport via proton symport, reversible
   D-Glucuronate [extracellular space] + H+ [extracellular space] ⇌ D-Glucuronate [cytosol] + H+ [cytosol]

35. L-glutamine transport via ABC system, EC 3.6.3.21
   ATP [cytosol] + H2O [cytosol] + L-Glutamine [extracellular space] → ADP [cytosol] + L-Glutamine [cytosol] + H+ [cytosol] + Phosphate [cytosol]
   Genes: WP_090399358.1 and WP_090399907.1 and WP_090399926.1

36. L-glutamate transport via ABC system, EC 3.6.3.21
   ATP [cytosol] + H2O [cytosol] + L-Glutamate [extracellular space] → ADP [cytosol] + L-Glutamate [cytosol] + H+ [cytosol] + Phosphate [cytosol]
   Genes: WP_090399906.1 and WP_090399907.1

37. L glutamate transport via proton symport  reversible
   L-Glutamate [extracellular space] + H+ [extracellular space] ⇌ L-Glutamate [cytosol] + H+ [cytosol]
   Genes: WP_090398480.1 or WP_090398774.1

38. Na+/glutamate symport
   L-Glutamate [extracellular space] + Sodium [extracellular space] → L-Glutamate [cytosol] + Sodium [cytosol]
   Genes: WP_090398774.1 or WP_090399127.1

39. Glycine betaine transport via ABC system
   ATP [cytosol] + H2O [cytosol] + Glycine betaine [extracellular space] → ADP [cytosol] + Glycine betaine [cytosol] + H+ [cytosol] + Phosphate [cytosol]
   Genes: (WP_090395551.1 and WP_090395905.1) or (WP_090396642.1 and WP_090399240.1 and WP_090400135.1) or (WP_090396997.1 and WP_090400135.1 and WP_090400137.1) or (WP_090400063.1 and WP_090400065.1 and WP_090400067.1 and WP_090400069.1)

40. Glycine betaine transport via proton symport, reversible
   Glycine betaine [extracellular space] + H+ [extracellular space] ⇌ Glycine betaine [cytosol] + H+ [cytosol]
   Genes: WP_090396760.1 or WP_090399889.1

41. Glycerol transport via uniport (facilitated diffusion)
   Glycerol [extracellular space] → Glycerol [cytosol]
   Genes: WP_090399748.1

42. Hexadecanoate transport via proton symport
   H+ [periplasm] + Hexadecanoate (n-C16:0) [periplasm] → H+ [cytosol] + Hexadecanoate (n-C16:0) [cytosol]
   Genes: WP_090396212.1

43. Hexanesulfonate transport via ABC system
   ATP [cytosol] + H2O [cytosol] + Hexanesulfonate [extracellular space] → ADP [cytosol] + H+ [cytosol] + Phosphate [cytosol] + Hexanesulfonate [cytosol]

44. Indoleacetaldehyde transport  extracellular
   Indole 3 acetaldehyde [cytosol] ⇌ Indole 3 acetaldehyde [extracellular space]

45. L lysine transport out via proton antiport reversible
   L-Lysine [cytosol] + H+ [extracellular space] → H+ [cytosol] + L-Lysine [extracellular space]
   Genes: WP_090400320.1

46. D malate transport in via proton symport
   H+ [extracellular space] + D-Malate [extracellular space] → H+ [cytosol] + D-Malate [cytosol]

47. Malate HNa lactate antiporter
   L-Lactate [cytosol] + Sodium [cytosol] + 2 H+ [extracellular space] + L-Malate [extracellular space] → 2 H+ [cytosol] + L-Malate [cytosol] + L-Lactate [extracellular space] + Sodium [extracellular space]
   Genes: WP_090399411.1

48. L-methionine transport via ABC system
   ATP [cytosol] + H2O [cytosol] + L-Methionine [extracellular space] → ADP [cytosol] + H+ [cytosol] + L-Methionine [cytosol] + Phosphate [cytosol]
   Genes: WP_090399060.1 and WP_090399061.1 and WP_090399122.1

49. L methionine S oxide transport via ABC system
   ATP [cytosol] + H2O [cytosol] + L Methionine S oxide [extracellular space] → ADP [cytosol] + H+ [cytosol] + Phosphate [cytosol] + L Methionine S oxide [cytosol]
   Genes: WP_090399060.1 and WP_090399061.1 and WP_090399122.1

50. Magnesium transport in/out via permease (no H+)
   Magnesium [extracellular space] → Magnesium [cytosol]
   Genes: WP_090396645.1

51. Manganese transport via ABC system, EC 3.6.3.35
   ATP [cytosol] + H2O [cytosol] + Mn2+ [extracellular space] → ADP [cytosol] + H+ [cytosol] + Mn2+ [cytosol] + Phosphate [cytosol]
   Genes: WP_090396660.1 or (WP_090395805.1 and WP_090395806.1) or (WP_090396738.1 and WP_090396741.1 and WP_090396743.1 and WP_090397050.1)

52. Mannitol transport via PEP:Pyr PTS
   Phosphoenolpyruvate [cytosol] + D-Mannitol [extracellular space] → D-Mannitol 1-phosphate [cytosol] + Pyruvate [cytosol]
   Genes: (WP_090398712.1 and WP_090398716.1) or (WP_090396889.1 and WP_090396892.1 and WP_090398716.1)

53. Manganese transport in via proton symport
   H+ [extracellular space] + Mn2+ [extracellular space] → H+ [cytosol] + Mn2+ [cytosol]
   Genes: WP_090396253.1

54. Sodium proton antiporter (H:NA is 2)
   Sodium [cytosol] + 2 H+ [extracellular space] → 2 H+ [cytosol] + Sodium [extracellular space]
   Genes: WP_090398635.1

55. Octadecanoate transport via proton symport
   H+ [periplasm] + Octadecanoate (n-C18:0) [periplasm] → H+ [cytosol] + Octadecanoate (n-C18:0) [cytosol]

56. Pdima translocase
   Phthiocerol dimycocerosate A (Mtb) [cytosol] → Phthiocerol dimycocerosate A (Mtb) [extracellular space]

57. Phosphate transport via ABC system, EC 3.6.3.27
   ATP [cytosol] + H2O [cytosol] + Phosphate [extracellular space] → ADP [cytosol] + H+ [cytosol] + 2 Phosphate [cytosol]
   Genes: WP_090399769.1 or (WP_090399764.1 and WP_090399766.1 and WP_090399767.1 and WP_090399769.1 and WP_090399771.1)

58. Phosphate transport in/out via three Na+ symporter
   3 Sodium [extracellular space] + Phosphate [extracellular space] → 3 Sodium [cytosol] + Phosphate [cytosol]
   Genes: WP_090395790.1 or WP_090395835.1

59. L-proline transport via ABC system
   ATP [cytosol] + H2O [cytosol] + L-Proline [extracellular space] → ADP [cytosol] + H+ [cytosol] + Phosphate [cytosol] + L-Proline [cytosol]
   Genes: (WP_090395551.1 and WP_090395905.1) or (WP_090396642.1 and WP_090399240.1 and WP_090400135.1)

60. Riboflavin transport in via proton symport
   H+ [extracellular space] + Riboflavin [extracellular space] → H+ [cytosol] + Riboflavin [cytosol]
   Genes: WP_090397159.1

61. Spermidine transport in via proton symport
   H+ [periplasm] + Spermidine [periplasm] → H+ [cytosol] + Spermidine [cytosol]

62. Sulfur diffusion
   Sulfur [extracellular space] ⇌ Sulfur [cytosol]
   Genes: none (spontaneous)

63. Sucrose transport via PEP:Pyr PTS
   Phosphoenolpyruvate [cytosol] + Sucrose [extracellular space] → Pyruvate [cytosol] + Sucrose 6-phosphate [cytosol]
   Genes: WP_090396269.1 and WP_090396889.1 and WP_090396892.1

64. Thymidine transport in via proton symport
   H+ [extracellular space] + Thymidine [extracellular space] → H+ [cytosol] + Thymidine [cytosol]
   Genes: WP_090398136.1

65. Trehalose transport via PEP:Pyr PTS, EC 2.7.1.69
   Phosphoenolpyruvate [cytosol] + Trehalose [extracellular space] → Pyruvate [cytosol] + Alpha,alpha'-Trehalose 6-phosphate [cytosol]
   Genes: WP_090396889.1 and WP_090396892.1 and WP_090397671.1

66. Uracil transport in via proton symport
   H+ [extracellular space] + Uracil [extracellular space] → H+ [cytosol] + Uracil [cytosol]
   Genes: WP_090397336.1 or WP_090400074.1

67. Urate permease
   H+ [extracellular space] + Urate [extracellular space] ⇌ H+ [cytosol] + Urate [cytosol]
   Genes: WP_090397028.1

68. Xanthine transport in via proton symport
   H+ [extracellular space] + Xanthine [extracellular space] → H+ [cytosol] + Xanthine [cytosol]
   Genes: WP_090397028.1

69. Zinc transport out via antiport
   Zinc [cytosol] + H+ [extracellular space] + Potassium [extracellular space] → H+ [cytosol] + Potassium [cytosol] + Zinc [extracellular space]
   Genes: WP_090398998.1

70. Zinc transport via ABC system, EC 3.6.3.5
   ATP [cytosol] + H2O [cytosol] + Zinc [extracellular space] → ADP [cytosol] + H+ [cytosol] + Phosphate [cytosol] + Zinc [cytosol]
   Genes: WP_090396660.1 or (WP_090395805.1 and WP_090395806.1)